One subsystem of Vibrio_splendidus_S52_bc47__testmultiplegenomes_RAST_fbamodel_SEED_model (TheMEMOLab/SalmonMicrobialGenomeAtlas_SMGA), a genome-scale metabolic model of Vibrio splendidus: 3 reactions and 4 genes.
The model file names no subsystems; reactions are grouped by the subsystem or pathway that their identifiers have in BiGG, VMH, KEGG or MetaCyc, so a group may be only a fragment of its pathway.

1. Sedoheptulose 1,7-bisphosphate D-glyceraldehyde-3-phosphate-lyase, EC 4.1.2.-, 4.1.2.13
   Sedoheptulose 1,7-bisphosphate ⇌ Glycerone-phosphate + D-Erythrose4-phosphate  (cytosol_0)
   Genes: Vibrio_splendidus_S52_bc47__testmultiplegenomes.RAST.CDS.1503

2. D Fructose 6 phosphate D glyceraldehyde 3 phosphate glycolaldehyde transferase, EC 2.2.1.1
   D-fructose-6-phosphate + Glyceraldehyde3-phosphate ⇌ D-Xylulose5-phosphate + D-Erythrose4-phosphate  (cytosol_0)
   Genes: Vibrio_splendidus_S52_bc47__testmultiplegenomes.RAST.CDS.3741 or Vibrio_splendidus_S52_bc47__testmultiplegenomes.RAST.CDS.1500

3. ATP:D-ribulose-5-phosphate 1-phosphotransferase, EC 2.7.1.19
   ATP + D-Ribulose5-phosphate → ADP + H+ + D-Ribulose 1,5-bisphosphate  (cytosol_0)
   Genes: Vibrio_splendidus_S52_bc47__testmultiplegenomes.RAST.CDS.1321

Genes: Vibrio_splendidus_S52_bc47__testmultiplegenomes.RAST.CDS.1503, Vibrio_splendidus_S52_bc47__testmultiplegenomes.RAST.CDS.3741, Vibrio_splendidus_S52_bc47__testmultiplegenomes.RAST.CDS.1500, Vibrio_splendidus_S52_bc47__testmultiplegenomes.RAST.CDS.1321

Subsystem: Carbon fixation in photosynthetic organisms